Organism: Pseudomonas jinjuensis. Proteins placed by automatic annotation (unreviewed entries).

Other members. Genes: opgH (SAMN05216193_1218, A0A1H0PM98), opgG (SAMN05216193_1219, A0A1H0PMF5)

Pathway: osmoregulated periplasmic glucan (OPG) biosynthesis (glycan metabolism) in Pseudomonas jinjuensis.
